7-cyano-7-deazaguanine biosynthesis in Bradyrhizobium betae

Class: Purine metabolism. Proteins placed by automatic annotation (unreviewed entries).

Member: 6-carboxytetrahydropterin synthase (EC 4.1.2.50). Genes: B5V03_03470 (A0A4Q1VPT5)
  7,8-dihydroneopterin 3'-triphosphate + H2O = 6-carboxy-5,6,7,8-tetrahydropterin + triphosphate + acetaldehyde + 2 H(+) [RHEA:27966]
Member: 7-carboxy-7-deazaguanine synthase (EC 4.3.99.3). Genes: queE (B5V03_03475, A0A4Q1VRR1)
  6-carboxy-5,6,7,8-tetrahydropterin + H(+) = 7-carboxy-7-carbaguanine + NH4(+) [RHEA:27974]
Member: 7-cyano-7-deazaguanine synthase (EC 6.3.4.20). Genes: queC (B5V03_38230, A0A4Q1ULY8), queC (B5V03_35480, A0A4Q1UNQ0)
  7-carboxy-7-carbaguanine + NH4(+) + 2 ATP = 7-cyano-7-carbaguanine + 2 AMP + 2 diphosphate + 2 H(+) [RHEA:27982]
